One subsystem of AGORA2 Bacteroides pectinophilus ATCC 43243, a genome-scale metabolic model of Bacteroides pectinophilus ATCC 43243, version 2.01: 9 reactions and 12 genes.

1. altronate hydrolase, EC 4.2.1.7
   D-Altronate => 2-Dehydro-3-deoxy-D-gluconate + H2O  (cytosol)
   Genes: 483218.5.peg.1957

2. 2-dehydro-3-deoxygluconokinase, EC 2.7.1.178, 2.7.1.45
   2-Dehydro-3-deoxy-D-gluconate + ATP => 2-Dehydro-3-deoxy-D-gluconate 6-phosphate + ADP + H+  (cytosol)
   Genes: 483218.5.peg.1956 or 483218.5.peg.2806 or 483218.5.peg.702

3. glucuronate isomerase (D-glucuronate), EC 5.3.1.12
   D-glucuronate <=> D-Fructuronate  (cytosol)
   Genes: 483218.5.peg.1962

4. Mannonate oxidoreductase, EC 1.1.1.57
   D-Mannonate + NAD+ <=> D-Fructuronate + H+ + NADH  (cytosol)
   Genes: 483218.5.peg.1543 or 483218.5.peg.969

5. glucuronate isomerase (D-galacturonate), EC 5.3.1.12
   D-Galacturonate <=> D-Tagaturonate  (cytosol)
   Genes: 483218.5.peg.1962

6. tagaturonate reductase, EC 1.1.1.58
   D-Altronate + NAD+ <=> H+ + NADH + D-Tagaturonate  (cytosol)
   Genes: 483218.5.peg.1958

7. D-mannonate hydrolyase, EC 4.2.1.8
   D-Mannonate => 2-Dehydro-3-deoxy-D-gluconate + H2O  (cytosol)
   Genes: 483218.5.peg.1542

8. L-ribulose-5-phosphate 3-epimerase, EC 5.1.3.22, 5.-.-.-
   L-Ribulose 5-phosphate <=> L-Xylulose 5-phosphate  (cytosol)
   Genes: 483218.5.1148_38.peg or 483218.5.2020_38.peg

9. UDPglucoseNAD+ oxidoreductase, EC 1.1.1.22
   H2O + 2 NAD+ + UDPglucose <=> 3 H+ + 2 NADH + UDP-D-glucuronate  (cytosol)
   Genes: 483218.5.peg.173

Subsystem: Pentose and glucuronate interconversions